# Solute transport > carrier-mediated transport > APC superfamily > SulP family > molybdate transporter (MOT)

Organism: Beta vulgaris
Source: MapMan bin assignment (PLAZA 5.0)

Genes assigned to this bin (2):
- EL10Ac6g15127
- EL10Ac4g09281

Identifier: 24.2.3.1.2
Parent bin: Solute transport > carrier-mediated transport > APC superfamily > SulP family
